hypoxia-inducible factor-1α (Hypoxia-inducible factor 1-alpha, Hif1a, UniProt Q9CYA8)

Organism: Mus musculus

Regulation
Prolyl 4-hydroxylase activates (+) hypoxia-inducible factor-1α
hypoxia-inducible factor-1α activates (+) Interleukin-1 beta

Function
Functions as a master transcriptional regulator of the adaptive response to hypoxia. Under hypoxic conditions, activates the transcription of over 40 genes, including erythropoietin, glucose transporters, glycolytic enzymes, vascular endothelial growth factor, HILPDA, and other genes whose protein products increase oxygen delivery or facilitate metabolic adaptation to hypoxia. Plays an essential role in embryonic vascularization, tumor angiogenesis and pathophysiology of ischemic disease. Heterodimerizes with ARNT; heterodimer binds to core DNA sequence 5'-TACGTG-3' within the hypoxia response element (HRE) of target gene promoters (PubMed:26245371). Activation requires recruitment of transcriptional coactivators such as CREBBP and EP300. Activity is enhanced by interaction with both, NCOA1 or NCOA2. Interaction with redox regulatory protein APEX seems to activate CTAD and potentiates activation by NCOA1 and CREBBP. Involved in the axonal distribution and transport of mitochondria in neurons during hypoxia (By similarity).